Pathway: Propanoate metabolism - Streptomyces fagopyri
KEGG pathway sfy00640
Organism: Streptomyces fagopyri (Prokaryotes > Bacteria > Actinomycetota > Streptomyces)
Genes are placed on KEGG's reference pathway by orthology. The organism may not use every step.
Only part of this genome's gene assignments is listed here.
Class: Metabolism > Carbohydrate metabolism

[Propanoyl-CoA metabolism, propanoyl-CoA => succinyl-CoA (module M00741, complete in this genome)]
(1) Propanoyl-CoA => (S)-Methylmalonyl-CoA. ATP + Propanoyl-CoA + HCO3- <=> ADP + Orthophosphate + (S)-Methylmalonyl-CoA (R01859, EC 6.4.1.3). Catalysed by acetyl-CoA/propionyl-CoA/long-chain acyl-CoA carboxylase, biotin carboxylase, biotin carboxyl carrier protein: GFH48_16280, GFH48_20465; propionyl-CoA/long-chain acyl-CoA carboxylase carboxyl transferase subunit: GFH48_16250; acyl-CoA carboxylase epsilon subunit: GFH48_16255.
(2) (S)-Methylmalonyl-CoA <=> (R)-Methylmalonyl-CoA. (R)-Methylmalonyl-CoA <=> (S)-Methylmalonyl-CoA (R02765, EC 5.1.99.1). Catalysed by methylmalonyl-CoA/ethylmalonyl-CoA epimerase: mce (GFH48_13975).
(3) (R)-Methylmalonyl-CoA <=> Succinyl-CoA (R00833, EC 5.4.99.2). Catalysed by methylmalonyl-CoA mutase: scpA (GFH48_38080), GFH48_38085; methylmalonyl-CoA mutase, N-terminal domain: GFH48_16595.

[Further reactions]
- Propenoyl-CoA <=> 3-Hydroxypropionyl-CoA. 3-Hydroxypropionyl-CoA <=> Propenoyl-CoA + H2O (R03045, EC 4.2.1.17). Catalysed by enoyl-CoA hydratase: GFH48_13675; 3-hydroxyacyl-CoA dehydrogenase / enoyl-CoA hydratase / 3-hydroxybutyryl-CoA epimerase: GFH48_08250.
- 3-Oxopropanoate => Acetyl-CoA. 3-Oxopropanoate + CoA + NAD+ <=> Acetyl-CoA + CO2 + NADH + H+ (R00705, EC 1.2.1.18, 1.2.1.27). Catalysed by malonate-semialdehyde dehydrogenase (acetylating) / methylmalonate-semialdehyde dehydrogenase: mmsA (GFH48_25995), mmsA (GFH48_37935).
- 3-Oxopropanoate => Acetyl-CoA. 3-Oxopropanoate + CoA + NADP+ <=> Acetyl-CoA + CO2 + NADPH + H+ (R00706, EC 1.2.1.18). Catalysed by malonate-semialdehyde dehydrogenase (acetylating) / methylmalonate-semialdehyde dehydrogenase: mmsA.
- (Z)-But-2-ene-1,2,3-tricarboxylate <=> (2S,3R)-3-Hydroxybutane-1,2,3-tricarboxylate. (2S,3R)-3-Hydroxybutane-1,2,3-tricarboxylate <=> (Z)-But-2-ene-1,2,3-tricarboxylate + H2O (R04425, EC 4.2.1.99). Catalysed by aconitate hydratase A / 2-methylisocitrate dehydratase: acnA (GFH48_11265).
- Propanoyl-CoA <=> Propionyladenylate. Propionyladenylate + CoA <=> AMP + Propanoyl-CoA (R00926, EC 6.2.1.1). Catalysed by acetyl-CoA synthetase: GFH48_04645, GFH48_10385, acs (GFH48_19210).
- Propionyladenylate <=> Propanoate. ATP + Propanoate <=> Diphosphate + Propionyladenylate (R01354, EC 6.2.1.1). Catalysed by acetyl-CoA synthetase: GFH48_04645, GFH48_10385, acs.
- Propanoate <=> Propanoyl-CoA. ATP + Propanoate + CoA <=> ADP + Orthophosphate + Propanoyl-CoA (R00920, EC 6.2.1.13). Catalysed by acetate---CoA ligase (ADP-forming): GFH48_23055.
- Propanoyl phosphate <=> Propanoyl-CoA. Propanoyl-CoA + Orthophosphate <=> Propanoyl phosphate + CoA (R00921, EC 2.3.1.8). Catalysed by phosphate acetyltransferase: GFH48_13855.
- Thiamin diphosphate + 2-Oxobutanoate => 2-(alpha-Hydroxypropyl)thiamine diphosphate. 2-Oxobutanoate + Thiamin diphosphate <=> 2-(alpha-Hydroxypropyl)thiamine diphosphate + CO2 (R10996, EC 1.2.4.4). Catalysed by 2-oxoisovalerate dehydrogenase E1 component subunit alpha: pdhA (GFH48_20145), pdhA (GFH48_20230).
- 2-(alpha-Hydroxypropyl)thiamine diphosphate + Enzyme N6-(lipoyl)lysine <=> Enzyme N6-(S-propyldihydrolipoyl)lysine + Thiamin diphosphate (R10997, EC 1.2.4.4). Catalysed by 2-oxoisovalerate dehydrogenase E1 component subunit alpha: pdhA.
- Enzyme N6-(S-propyldihydrolipoyl)lysine => Enzyme N6-(dihydrolipoyl)lysine + Propanoyl-CoA. Propanoyl-CoA + Enzyme N6-(dihydrolipoyl)lysine <=> CoA + Enzyme N6-(S-propyldihydrolipoyl)lysine (R10998, EC 2.3.1.168). Catalysed by 2-oxoisovalerate dehydrogenase E2 component (dihydrolipoyl transacylase): GFH48_20135.
- Enzyme N6-(dihydrolipoyl)lysine => Enzyme N6-(lipoyl)lysine. Enzyme N6-(dihydrolipoyl)lysine + NAD+ <=> Enzyme N6-(lipoyl)lysine + NADH + H+ (R07618, EC 1.8.1.4). Catalysed by dihydrolipoyl dehydrogenase: lpdA (GFH48_05975), lpdA (GFH48_29050).
- Propanoate <=> Propanoyl phosphate. ATP + Propanoate <=> ADP + Propanoyl phosphate (R01353, EC 2.7.2.1). Catalysed by acetate kinase: GFH48_13860.
- beta-Alanine <=> 3-Oxopropanoate. beta-Alanine + 2-Oxoglutarate <=> 3-Oxopropanoate + L-Glutamate (R00908, EC 2.6.1.19). Catalysed by 4-aminobutyrate aminotransferase: GFH48_09980; 4-aminobutyrate aminotransferase / (S)-3-amino-2-methylpropionate transaminase / 5-aminovalerate transaminase: gabT (GFH48_12415).
- Acetyl-CoA => Malonyl-CoA. ATP + Acetyl-CoA + HCO3- <=> ADP + Orthophosphate + Malonyl-CoA (R00742, EC 6.4.1.2). Catalysed by acetyl-CoA/propionyl-CoA/long-chain acyl-CoA carboxylase, biotin carboxylase, biotin carboxyl carrier protein: GFH48_16280, GFH48_20465.
- (S)-Methylmalonate semialdehyde => Propanoyl-CoA. (S)-Methylmalonate semialdehyde + CoA + NAD+ <=> Propanoyl-CoA + CO2 + NADH + H+ (R00935, EC 1.2.1.27). Catalysed by malonate-semialdehyde dehydrogenase (acetylating) / methylmalonate-semialdehyde dehydrogenase: mmsA.
- Succinate <=> Succinyl-CoA. ATP + Succinate + CoA <=> ADP + Orthophosphate + Succinyl-CoA (R00405, EC 6.2.1.5). Catalysed by succinyl-CoA synthetase alpha subunit: sucD (GFH48_09185), sucD (GFH48_16920); succinyl-CoA synthetase beta subunit: sucC (GFH48_09190), sucC (GFH48_16925).

[Modules complete in this genome]
- Propanoyl-CoA metabolism, propanoyl-CoA => succinyl-CoA (M00741)
